A KEGG organism pathway
Organism: Streptomyces xanthophaeus (Prokaryotes > Bacteria > Actinomycetota > Streptomyces)
The steps and any description are KEGG's general ones. This genome's genes are matched to them by orthology.

Reactions:
* Propenoyl-CoA <=> 3-Hydroxypropionyl-CoA. 3-Hydroxypropionyl-CoA <=> Propenoyl-CoA + H2O (R03045, EC 4.2.1.17). Catalysed by enoyl-CoA hydratase: echA8 (KPP03845_106584), KPP03845_105186; 3-hydroxyacyl-CoA dehydrogenase / enoyl-CoA hydratase / 3-hydroxybutyryl-CoA epimerase: fadJ_2 (KPP03845_106106).
* 3-Oxopropanoate => Acetyl-CoA. 3-Oxopropanoate + CoA + NAD+ <=> Acetyl-CoA + CO2 + NADH + H+ (R00705, EC 1.2.1.18, 1.2.1.27). Catalysed by malonate-semialdehyde dehydrogenase (acetylating) / methylmalonate-semialdehyde dehydrogenase: bauC_2 (KPP03845_106588), bauC_1 (KPP03845_102897).
* 3-Oxopropanoate => Acetyl-CoA. 3-Oxopropanoate + CoA + NADP+ <=> Acetyl-CoA + CO2 + NADPH + H+ (R00706, EC 1.2.1.18). Catalysed by malonate-semialdehyde dehydrogenase (acetylating) / methylmalonate-semialdehyde dehydrogenase: bauC_2, bauC_1.
* beta-Alanine <=> 3-Oxopropanoate. beta-Alanine + 2-Oxoglutarate <=> 3-Oxopropanoate + L-Glutamate (R00908, EC 2.6.1.19, 2.6.1.55). Catalysed by 4-aminobutyrate aminotransferase: argD_3 (KPP03845_105944); 4-aminobutyrate aminotransferase / (S)-3-amino-2-methylpropionate transaminase / 5-aminovalerate transaminase: gabT_2 (KPP03845_105394); taurine---2-oxoglutarate transaminase: gabT_1 (KPP03845_103664), davT (KPP03845_103752).
* beta-Alanine => Pantothenate. ATP + (R)-Pantoate + beta-Alanine <=> AMP + Diphosphate + Pantothenate (R02473, EC 6.3.2.1). Catalysed by pantoate--beta-alanine ligase: panC (KPP03845_103495).
* L-Aspartate => beta-Alanine. L-Aspartate <=> beta-Alanine + CO2 (R00489, EC 4.1.1.11, 4.1.1.15). Catalysed by aspartate 1-decarboxylase: panD (KPP03845_106292); glutamate decarboxylase: gadA (KPP03845_106720).
* 5,6-Dihydrouracil <=> 3-Ureidopropionate. 5,6-Dihydrouracil + H2O <=> 3-Ureidopropionate (R02269, EC 3.5.2.2). Catalysed by dihydropyrimidinase: KPP03845_105945.
* 3-Ureidopropionate <=> beta-Alanine. 3-Ureidopropionate + H2O <=> beta-Alanine + CO2 + Ammonia (R00905, EC 3.5.1.6). Catalysed by beta-ureidopropionase: KPP03845_105943; beta-ureidopropionase / N-carbamoyl-L-amino-acid hydrolase: amaB (KPP03845_103176).
* 3-Aminopropanal => beta-Alanine. 3-Aminopropanal + NAD+ + H2O <=> beta-Alanine + NADH + H+ (R00904, EC 1.2.1.3). Catalysed by aldehyde dehydrogenase (NAD+): puuC (KPP03845_101681), ald_1 (KPP03845_101937), geoB (KPP03845_102554), yfmT (KPP03845_103539), aldA (KPP03845_104679).
* 4-Aminobutyraldehyde => 4-Aminobutanoate. 4-Aminobutyraldehyde + NAD+ + H2O <=> 4-Aminobutanoate + NADH + H+ (R02549, EC 1.2.1.3). Catalysed by aldehyde dehydrogenase (NAD+): puuC, ald_1, geoB, yfmT, aldA.

This pathway is beta-Alanine metabolism - Streptomyces xanthophaeus.
KEGG pathway sxt00410
Class: Metabolism > Metabolism of other amino acids
